Oxidative phosphorylation in Austrofundulus limnaeus

Class: Energy metabolism. Proteins placed by automatic annotation (unreviewed entries).

Other members. Genes: cox7c (A0A2I4B7U3), cox8a (A0A2I4BN24), cox6a1 (A0A2I4BTJ1), cox5aa (A0A2I4CAH9), cox4i2 (A0A2I4CCW4), cox7b (A0A2I4CX21), cox4i1 (A0A2I4D5D7), LOC106536482 (A0A2I4DAG8)
